Organism: Bos taurus
EC: 4.4.1.1
Copies in the complex: 4

## Function
Catalyzes the last step in the trans-sulfuration pathway from methionine to cysteine. Has broad substrate specificity. Converts cystathionine to cysteine, ammonia and 2-oxobutanoate. Converts two cysteine molecules to lanthionine and hydrogen sulfide. Can also accept homocysteine as substrate. Specificity depends on the levels of the endogenous substrates. Generates the endogenous signaling molecule hydrogen sulfide (H2S), and so contributes to the regulation of blood pressure. Acts as a cysteine-protein sulfhydrase by mediating sulfhydration of target proteins: sulfhydration consists of converting -SH groups into -SSH on specific cysteine residues of target proteins such as GAPDH, PTPN1 and NF-kappa-B subunit RELA, thereby regulating their function (By similarity).

## Reactions catalysed
Selenocystathionine + Water => Selenocysteine + Ammonia + 2-Ketobutyric acid
L-Cysteine + Water => Hydrogen sulfide + Pyruvic acid + Ammonia
L-Cystathionine + Water => L-Cysteine + 2-Ketobutyric acid + Ammonia
L-Cystathionine + Water => L-Cysteine + 2-Ketobutyric acid

Enzyme or complex: Cystathionine gamma-lyase (CTH, UniProt Q58DW2)